Pathway: Biosynthesis of various plant secondary metabolites - Cutaneotrichosporon cavernicola
KEGG pathway ccac00999
Organism: Cutaneotrichosporon cavernicola (Eukaryotes > Fungi > Basidiomycetes > Tremellomycetes)
Projected from a reference pathway through KEGG orthologs, so not all of it need apply to this organism.
Class: Metabolism > Biosynthesis of other secondary metabolites

[Reactions]
* L-Methionine => S-Adenosyl-L-methionine. Orthophosphate + Diphosphate + S-Adenosyl-L-methionine <=> ATP + L-Methionine + H2O (R00177, EC 2.5.1.6). Catalysed by S-adenosylmethionine synthetase: CcaverHIS019_0401350 (CcaHIS019_0401350), SAM2 (CcaHIS019_0402540).
* cis-beta-D-Glucosyl-2-hydroxycinnamate => cis-2-Hydroxycinnamate. cis-beta-D-Glucosyl-2-hydroxycinnamate + H2O <=> cis-2-Hydroxycinnamate + D-Glucose (R04998, EC 3.2.1.21). Catalysed by beta-glucosidase: CcaverHIS019_0608730 (CcaHIS019_0608730), CcaverHIS019_0210810 (CcaHIS019_0210810); beta-glucosidase: CcaverHIS019_0103260 (CcaHIS019_0103260), CcaverHIS019_0200710 (CcaHIS019_0200710).
* 3-Dehydroshikimate => 3,5-Dehydroshikimate. 3-Dehydroshikimate + NADP+ <=> 3,5-Dehydroshikimate + NADPH + H+ (R12885, EC 1.1.1.25). Catalysed by pentafunctional AROM polypeptide: CcaverHIS019_0203940 (CcaHIS019_0203940).
